Polypeptide chain elongation in Corynebacterium suranareeae

Class: Protein biosynthesis. Proteins placed by automatic annotation (unreviewed entries).

Other members. Genes: efp (N24_1706, A0A161JNR7)
